efna5b
Organism: Danio rerio
Protein name: Ephrin-A5b

Receptors in cell-cell communication lists:
- epha3 (Ephrin type-A receptor 3): listed by CellChatDB, ConnectomeDB2025; EPHA signalling; cell-cell contact; inferred from the human pair; PMID 15114347, 20697431, 22568954, 25993310, 9245480, 9751130
- epha4a (Ephrin type-A receptor 4a (Fragment)): listed by CellChatDB, ConnectomeDB2025; EPHA signalling; cell-cell contact; inferred from the human pair; PMID 15114347, 22568954, 23385583, 23959867
- ephb2a: listed by CellChatDB, ConnectomeDB2025; EPHA signalling; cell-cell contact; inferred from the human pair; PMID 15107857, 15114347, 22568954
- adam10b: listed by ConnectomeDB2025; inferred from the human pair; PMID 16239146, 23108669
- epha2a: listed by ConnectomeDB2025; inferred from the human pair; PMID 15777695, 22568954
- epha4b: listed by ConnectomeDB2025; inferred from the human pair; PMID 22568954
- epha4l: listed by CellChatDB; EPHA signalling; cell-cell contact; PMID 15114347
- epha6: listed by ConnectomeDB2025; inferred from the human pair; PMID 22568954
- epha7: listed by ConnectomeDB2025; inferred from the human pair; PMID 10366629, 22568954, 15777695
- epha8: listed by ConnectomeDB2025; inferred from the human pair; PMID 11416136, 22568954
- ephb2b: listed by CellChatDB; EPHA signalling; cell-cell contact; PMID 15107857, 15114347